A KEGG organism pathway
Organism: Comamonas terrigena (Prokaryotes > Bacteria > Betaproteobacteria > Comamonas)
Genes are placed on KEGG's reference pathway by orthology. The organism may not use every step.
Only part of this genome's gene assignments is listed here.

[Genes]
* CT3_22100: exodeoxyribonuclease I [K01141; EC 3.1.11.1]
* ligA (CT3_19620): DNA ligase (NAD+) [K01972; EC 6.5.1.2]
* dnaE (CT3_22150): DNA polymerase III subunit alpha [K02337; EC 2.7.7.7]
* dnaN (CT3_00020): DNA polymerase III subunit beta [K02338; EC 2.7.7.7]
* CT3_19310: DNA polymerase III subunit chi [K02339; EC 2.7.7.7]
* holA (CT3_39760): DNA polymerase III subunit delta [K02340; EC 2.7.7.7]
* holB (CT3_22860): DNA polymerase III subunit delta' [K02341; EC 2.7.7.7]
* dnaQ (CT3_18980): DNA polymerase III subunit epsilon [K02342; EC 2.7.7.7]
* CT3_32290: DNA polymerase III subunit epsilon [K02342; EC 2.7.7.7]
* CT3_13570: DNA polymerase III subunit gamma/tau [K02343; EC 2.7.7.7]
* ssb (CT3_40920): single-strand DNA-binding protein [K03111]
* mutS (CT3_11300): DNA mismatch repair protein MutS [K03555]
* CT3_31600: DNA mismatch repair protein MutL [K03572]
* xseA (CT3_20870): exodeoxyribonuclease VII large subunit [K03601; EC 3.1.11.6]
* CT3_11140: exodeoxyribonuclease VII small subunit [K03602; EC 3.1.11.6]
* recJ (CT3_08330): single-stranded-DNA-specific exonuclease [K07462; EC 3.1.-.-]

The pathway described above: Mismatch repair - Comamonas terrigena
KEGG pathway ctez03430
Class: Genetic Information Processing > Replication and repair
